A KEGG organism pathway
Organism: Eublepharis macularius (Leopard gecko) (Eukaryotes > Animals > Reptiles > Squamata)
Genes are placed on KEGG's reference pathway by orthology. The organism may not use every step.

Reactions:
- L-Selenocysteine => L-Alanine + Hydrogen selenide. L-Selenocysteine + Reduced acceptor <=> Hydrogen selenide + L-Alanine + Acceptor (R03599, EC 4.4.1.16). Catalysed by selenocysteine lyase: SCLY (129331841).
- Hydrogen selenide => Selenophosphoric acid. ATP + Hydrogen selenide + H2O <=> AMP + Selenophosphoric acid + Orthophosphate (R03595, EC 2.7.9.3). Catalysed by selenide, water dikinase: SEPHS1 (129335603), SEPHS2 (129345983).
- O-Phosphoseryl-tRNA(Sec) + Selenophosphoric acid => L-Selenocysteinyl-tRNA(Sec). O-Phosphoseryl-tRNA(Sec) + Selenophosphoric acid + H2O <=> L-Selenocysteinyl-tRNA(Sec) + 2 Orthophosphate (R08224, EC 2.9.1.2). Catalysed by O-phospho-L-seryl-tRNASec:L-selenocysteinyl-tRNA synthase: SEPSECS (129343240).
- Selenate => Adenylyl selenate. ATP + Selenate <=> Diphosphate + Adenylyl selenate (R04929, EC 2.7.7.4). Catalysed by 3'-phosphoadenosine 5'-phosphosulfate synthase: PAPSS2 (129331911), PAPSS1 (129337065).
- Se-Methyl-L-selenocysteine => Methaneselenol. Se-Methyl-L-selenocysteine + H2O <=> Pyruvate + Ammonia + Methaneselenol (R09366, EC 4.4.1.1, 4.4.1.13). Catalysed by kynurenine---oxoglutarate transaminase / cysteine-S-conjugate beta-lyase / glutamine---phenylpyruvate transaminase: KYAT3 (129330170), KYAT1 (129342394); cystathionine gamma-lyase: 129329652, 129329867.
- Se-Methyl-L-selenocysteine => Methylselenopyruvate. Se-Methyl-L-selenocysteine + 4-Methylthio-2-oxobutanoic acid <=> Methylselenopyruvate + L-Methionine (R09373, EC 2.6.1.-). Catalysed by kynurenine---oxoglutarate transaminase / cysteine-S-conjugate beta-lyase / glutamine---phenylpyruvate transaminase: KYAT3, KYAT1.
- L-Selenocystathionine => Selenohomocysteine. L-Selenocystathionine + H2O <=> Selenohomocysteine + Ammonia + Pyruvate (R04941, EC 4.4.1.13). Catalysed by kynurenine---oxoglutarate transaminase / cysteine-S-conjugate beta-lyase / glutamine---phenylpyruvate transaminase: KYAT3, KYAT1.
- Selenohomocysteine => L-Selenomethionine. Selenohomocysteine + 5-Methyltetrahydropteroyltri-L-glutamate <=> L-Selenomethionine + Tetrahydropteroyltri-L-glutamate (R09365, EC 2.1.1.13). Catalysed by 5-methyltetrahydrofolate--homocysteine methyltransferase: MTR (129330902).
- L-Selenomethionine => Methaneselenol. L-Selenomethionine + H2O <=> Methaneselenol + Ammonia + 2-Oxobutanoate (R04770, EC 4.4.1.1). Catalysed by cystathionine gamma-lyase: 129329652, 129329867.
- L-Selenomethionine => Selenomethionyl-tRNA(Met). ATP + L-Selenomethionine + tRNA(Met) <=> AMP + Diphosphate + Selenomethionyl-tRNA(Met) (R04773, EC 6.1.1.10). Catalysed by methionyl-tRNA synthetase: MARS2 (129341136), MARS1 (129345969).
- Selenite => Hydrogen selenide. Hydrogen selenide + 3 NADP+ + 3 H2O <=> Selenite + 3 NADPH + 5 H+ (R03596, EC 1.8.1.9). Catalysed by thioredoxin reductase (NADPH): TXNRD3 (129328102), TXNRD1 (129336246), TXNRD2 (129341068).
- L-Seryl-tRNA(Sec) => O-Phosphoseryl-tRNA(Sec). L-Seryl-tRNA(Sec) + ATP <=> O-Phosphoseryl-tRNA(Sec) + ADP (R08223, EC 2.7.1.164). Catalysed by O-phosphoseryl-tRNA(Sec) kinase: PSTK (129332229).
- Methylselenic acid => Methaneselenol. 2 NADPH + 2 H+ + Methylselenic acid <=> 2 NADP+ + 2 H2O + Methaneselenol (R09372, EC 1.8.1.9). Catalysed by thioredoxin reductase (NADPH): TXNRD3, TXNRD1, TXNRD2.

Name of this pathway: Selenocompound metabolism - Eublepharis macularius (Leopard gecko)
KEGG pathway emc00450
Class: Metabolism > Metabolism of other amino acids
